# Carbohydrate metabolism > nucleotide sugar biosynthesis > UDP-D-glucuronic acid biosynthesis > myo-inositol oxidation pathway (MIOP) > D-glucuronic acid kinase

Organism: Anthoceros agrestis
Source: MapMan bin assignment (PLAZA 5.0)

Genes assigned to this bin (1):
- AagrBONN_evm.TU.Sc2ySwM_228.449

Identifier: 3.13.3.2.2
Parent bin: Carbohydrate metabolism > nucleotide sugar biosynthesis > UDP-D-glucuronic acid biosynthesis > myo-inositol oxidation pathway (MIOP)
